Clusters of the STRING functional association network
Organism: Methanococcus vannielii SB

F420, menaquinone cofactor biosynthesis, and F420-0 metabolic process: cofG, ABR54161.1, ABR54769.1, cofH, cofH-2, cofC, cofD
Thiamine-phosphate diphosphorylase activity, and Thiamine biosynthesis: thiM, thiE, ABR54847.1, thiC, ABR55430.1
Mixed, incl. Biotin metabolic process, and RNA ligase activity: ABR53969.1, ABR54786.1, ABR54787.1, ABR54788.1, bioD, bioF, bioW, ABR54793.1, ABR55102.1, ABR55378.1, ABR55379.1
Biotin metabolic process: ABR53969.1, bioD, bioF, bioW, ABR55102.1
Mixed, incl. Extracellular region, and PHP domain: ABR53960.1, ABR53961.1, ABR55029.1, ABR55030.1, ABR55031.1, ABR55033.1, ABR55034.1, slmv1, ABR55397.1, ABR55398.1, ABR55439.1, ABR55440.1, ABR55441.1
Mixed, incl. Extracellular region, and PHP domain: ABR53960.1, ABR55029.1, ABR55030.1, ABR55031.1, ABR55033.1, ABR55034.1
Mixed, incl. Cation efflux family, and Acetyltransferase (GNAT) family: ABR53961.1, ABR55397.1, ABR55398.1, ABR55439.1, ABR55440.1, ABR55441.1
Mixed, incl. Transmembrane transport, and Organic acid catabolic process: ABR53966.1, ABR53967.1, ABR53968.1, ABR54299.1, ABR54300.1, ABR54301.1, ABR54602.1, ABR54647.1, ABR54701.1, ABR54702.1, ABR54703.1, ABR54729.1, ABR54730.1, ABR54731.1, ABR54816.1, ABR54904.1, ABR54905.1, ABR54908.1, ABR54963.1, ABR54964.1, ABR55055.1, ABR55063.1, ABR55172.1, ABR55174.1, ABR55222.1, ABR55407.1, ABR55419.1, ABR55477.1, corA, ABR55480.1, ABR55481.1, ABR55482.1, ABR55483.1
Transmembrane transport, and Alanine metabolic process: ABR53966.1, ABR53967.1, ABR53968.1, ABR54299.1, ABR54300.1, ABR54301.1, ABR54602.1, ABR54647.1, ABR54701.1, ABR54703.1, ABR54729.1, ABR54730.1, ABR54731.1, ABR54816.1, ABR55055.1, ABR55172.1, ABR55174.1, ABR55407.1, ABR55419.1, ABR55477.1
Mixed, incl. Symporter activity, and Alanine metabolic process: ABR54299.1, ABR54300.1, ABR54301.1, ABR54602.1, ABR54647.1, ABR54701.1, ABR54703.1, ABR54729.1, ABR54730.1, ABR54731.1, ABR54816.1, ABR55055.1, ABR55407.1, ABR55419.1, ABR55477.1
Mixed, incl. Potassium ion transport, and Symporter activity: ABR54299.1, ABR54602.1, ABR54647.1, ABR54701.1, ABR54703.1, ABR54816.1, ABR55055.1, ABR55407.1, ABR55419.1, ABR55477.1
Potassium ion transport, and Citrate transporter: ABR54299.1, ABR54647.1, ABR54816.1, ABR55055.1, ABR55477.1
Initiation factor, and Small ribosomal subunit: rps6e, eif2g, ABR54623.1, rps5, rps19, ABR54912.1, rps19e, eif2b, rps17e, eif1a, rps28e
Mixed, incl. Organic cation transport, and Mechanosensitive ion channel: ABR53966.1, ABR53967.1, ABR53968.1, ABR55172.1, ABR55174.1
Mixed, incl. ANL, N-terminal domain, and Oxidoreductase activity, acting on the aldehyde or oxo group of donors: ABR54702.1, ABR54904.1, ABR54905.1, ABR54908.1, ABR54963.1, ABR54964.1, ABR55063.1, ABR55222.1, corA, ABR55480.1, ABR55481.1, ABR55482.1, ABR55483.1
Mixed, incl. ANL, N-terminal domain, and Magnesium ion transport: ABR54702.1, ABR55063.1, ABR55222.1, corA, ABR55480.1, ABR55481.1, ABR55482.1, ABR55483.1
Cytosolic small ribosomal subunit, and Initiation factor: rps5, ABR54912.1, rps19e, eif1a, rps28e
Mixed, incl. Prosthetic group metabolic process, and Nitrogen metabolism: ABR53924.1, ABR53926.1, ABR53970.1, ABR53971.1, ABR53972.1, ABR53973.1, ABR53974.1, ABR53975.1, ABR53976.1, ABR53977.1, ABR53978.1, nifH, ABR54210.1, moaC, ABR54428.1, ABR54451.1, ABR54452.1, ABR54453.1, ABR54454.1, ABR54455.1, ABR54456.1, ABR54474.1, ABR54546.1, ABR54573.1, ABR54658.1, ABR54689.1, ABR54700.1, ABR54737.1, ABR54738.1, ABR54832.1, ABR54857.1, ABR54992.1, ABR54993.1, ABR54994.1, nifH-2, ABR55326.1, ABR55328.1, moaA, mobA, ABR55348.1, ABR55349.1, ABR55373.1, ABR55395.1, ABR55426.1, ABR55448.1, hcp, ABR55508.1, ABR55509.1, ABR55510.1, ABR55511.1, ABR55557.1, ABR55558.1, ABR55559.1, ABR55591.1
Mixed, incl. Prosthetic group metabolic process, and Nitrogen metabolism: ABR53924.1, ABR53926.1, ABR53970.1, ABR53971.1, ABR53972.1, ABR53973.1, ABR53974.1, ABR53975.1, ABR53976.1, ABR53977.1, ABR53978.1, nifH, ABR54210.1, moaC, ABR54428.1, ABR54453.1, ABR54454.1, ABR54455.1, ABR54456.1, ABR54546.1, ABR54573.1, ABR54658.1, ABR54689.1, ABR54700.1, ABR54737.1, ABR54738.1, ABR54832.1, ABR54857.1, ABR54992.1, ABR54993.1, ABR54994.1, nifH-2, ABR55326.1, moaA, mobA, ABR55373.1, ABR55395.1, ABR55426.1, ABR55448.1, hcp, ABR55508.1, ABR55509.1, ABR55510.1, ABR55511.1, ABR55557.1, ABR55558.1, ABR55559.1, ABR55591.1
Prosthetic group metabolic process, and Molybdate ion transport: ABR54210.1, moaC, ABR54453.1, ABR54454.1, ABR54455.1, ABR54456.1, ABR54573.1, ABR54658.1, ABR54700.1, ABR54737.1, ABR54738.1, ABR54832.1, ABR54857.1, moaA, mobA, ABR55508.1, ABR55509.1, ABR55510.1, ABR55511.1, ABR55557.1, ABR55558.1, ABR55559.1, ABR55591.1
Prosthetic group metabolic process: moaC, ABR54455.1, ABR54456.1, ABR54573.1, ABR54658.1, ABR54700.1, ABR54832.1, moaA, mobA, ABR55557.1, ABR55591.1
Prosthetic group metabolic process: moaC, ABR54700.1, moaA, ABR55557.1, ABR55591.1
Molybdate ion transport, and ABC transporter-like, conserved site: ABR54210.1, ABR55508.1, ABR55509.1, ABR55510.1, ABR55511.1, ABR55558.1, ABR55559.1
Mixed, incl. Nitrogen metabolism, and Dinitrogenase iron-molybdenum cofactor: ABR53970.1, ABR53971.1, ABR53972.1, ABR53973.1, ABR53974.1, ABR53975.1, ABR53976.1, ABR53977.1, ABR53978.1, nifH, ABR54428.1, ABR54689.1, ABR54992.1, ABR54993.1, ABR54994.1, nifH-2, ABR55326.1, ABR55373.1, ABR55426.1, ABR55448.1, hcp
Nitrogen metabolism, and Dinitrogenase iron-molybdenum cofactor: ABR53972.1, ABR53973.1, ABR53974.1, ABR53975.1, ABR53976.1, ABR53977.1, ABR53978.1, nifH, ABR54428.1, nifH-2, ABR55326.1, ABR55373.1, ABR55426.1, ABR55448.1, hcp
Nitrogenase activity: ABR53972.1, ABR53973.1, ABR53974.1, ABR53975.1, ABR53976.1, nifH
Nitrogen metabolism: ABR54428.1, nifH-2, ABR55373.1, ABR55448.1, hcp
Mixed, incl. Quinolinate phosphoribosyl transferase, C-terminal, and Dinitrogenase iron-molybdenum cofactor: ABR54451.1, ABR54452.1, ABR54474.1, ABR55328.1, ABR55349.1
Porphyrin and chlorophyll metabolism, and Periplasmic binding protein: ABR53921.1, ABR53946.1, ABR53947.1, ABR53949.1, ABR53963.1, ABR54036.1, ABR54037.1, ABR54038.1, ABR54039.1, ABR54040.1, ABR54041.1, ABR54042.1, ABR54057.1, ABR54090.1, ABR54091.1, ABR54092.1, ABR54145.1, cobD, cobS, ABR54198.1, ABR54401.1, ABR54402.1, ABR54403.1, ABR54404.1, ABR54405.1, ABR54406.1, cbiD, cobQ, cbiT, ABR54446.1, ABR54447.1, ABR54478.1, cbiA, cbiM, cbiN, ABR54698.1, ecfA, ABR54808.1, ABR54865.1, hemA, ABR55001.1, cbiX, hemL, ABR55227.1, ABR55238.1, ABR55246.1, ABR55278.1, ABR55365.1, ABR55550.1
Porphyrin and chlorophyll metabolism, and Cobalt ion transport: ABR53921.1, ABR53946.1, ABR53947.1, ABR53949.1, ABR53963.1, ABR54036.1, ABR54037.1, ABR54038.1, ABR54042.1, ABR54145.1, cobD, cobS, ABR54198.1, cbiD, cobQ, cbiT, ABR54446.1, ABR54447.1, ABR54478.1, cbiA, cbiM, cbiN, ABR54698.1, ecfA, ABR54808.1, ABR54865.1, hemA, ABR55001.1, cbiX, hemL, ABR55227.1, ABR55238.1, ABR55246.1, ABR55278.1, ABR55365.1, ABR55550.1
Tetrapyrrole metabolic process, and Cobalt ion transport: ABR53921.1, ABR53946.1, ABR53947.1, ABR53949.1, ABR53963.1, ABR54042.1, ABR54145.1, cobD, cobS, ABR54198.1, cbiD, cobQ, cbiT, ABR54447.1, ABR54478.1, cbiM, cbiN, ABR54698.1, ecfA, ABR54808.1, ABR54865.1, hemA, ABR55001.1, cbiX, hemL, ABR55227.1, ABR55238.1, ABR55246.1, ABR55278.1, ABR55365.1
Tetrapyrrole metabolic process: ABR53921.1, ABR53963.1, ABR54042.1, ABR54145.1, cobD, cobS, ABR54198.1, cbiD, cobQ, cbiT, ABR54447.1, ABR54478.1, ABR54808.1, ABR54865.1, hemA, ABR55001.1, cbiX, hemL, ABR55227.1, ABR55238.1, ABR55246.1, ABR55278.1, ABR55365.1
Cobalamin metabolic process: ABR54145.1, cobD, cbiD, cobQ, cbiT, ABR54447.1, ABR54808.1, ABR54865.1, ABR55227.1, ABR55238.1, ABR55365.1
Tetrapyrrole methylase, and Corrin metabolic process: ABR54145.1, cbiT, ABR54865.1, ABR55227.1, ABR55365.1
Porphyrin-containing compound metabolic process: ABR53963.1, ABR54198.1, ABR54478.1, hemA, hemL, ABR55278.1
Cobalt ion transport, and Cobalt uptake substrate-specific transmembrane region: ABR53946.1, ABR53947.1, ABR53949.1, cbiM, cbiN, ABR54698.1, ecfA
Ligase activity, forming nitrogen-metal bonds, and Cobyrinic acid a,c-diamide synthase CbiA: ABR54036.1, ABR54037.1, ABR54038.1, cbiA, ABR55550.1
Periplasmic binding protein, and ABC transporter, BtuC-like: ABR54039.1, ABR54040.1, ABR54041.1, ABR54057.1, ABR54401.1, ABR54402.1, ABR54403.1, ABR54404.1, ABR54405.1, ABR54406.1
ABC transporter, BtuC-like, and Periplasmic binding protein: ABR54039.1, ABR54040.1, ABR54041.1, ABR54401.1, ABR54402.1
Mixed, incl. Transmembrane, and Ligase activity, forming phosphoric ester bonds: ABR53918.1, ABR54002.1, ABR54054.1, ABR54074.1, ABR54104.1, ABR54118.1, ABR54119.1, ABR54204.1, ABR54205.1, ABR54206.1, ABR54207.1, ABR54208.1, ABR54209.1, ABR54289.1, ABR54353.1, thiL, ABR54355.1, ABR54357.1, ABR54458.1, bioB, ABR54460.1, ABR54462.1, ABR54501.1, rtcB, ABR54610.1, ABR54692.1, ABR54716.1, ABR54789.1, ABR54833.1, ABR54858.1, ABR54988.1, ABR54989.1, ABR55101.1, ABR55114.1, ABR55119.1, ABR55123.1, ABR55124.1, ABR55241.1, ABR55315.1, ABR55316.1, ABR55317.1, ABR55318.1, ABR55401.1, ABR55420.1, ABR55421.1, ABR55422.1, ABR55423.1, ABR55436.1, rtcA, ABR55438.1, ABR55496.1, ABR55501.1, ABR55502.1, ABR55565.1, ABR55567.1
